CTP biosynthesis via de novo pathway in Plasmodium yoelii yoelii

Class: Pyrimidine metabolism. Proteins placed by automatic annotation (unreviewed entries).

Sub-pathway: CTP from UDP
Step 2 of 2: CTP synthase (glutamine hydrolyzing) (EC 6.3.4.2). Genes: PY00624 (Q7RRU3)
  UTP + L-glutamine + ATP + H2O = CTP + L-glutamate + ADP + phosphate + 2 H(+) [RHEA:26426]
